A KEGG organism pathway
Organism: Nocardia vulneris (Prokaryotes > Bacteria > Actinomycetota > Nocardia)
Derived from the reference map by orthology, which does not show that the pathway is active here.
Only part of this genome's gene assignments is listed here.

Reactions:
  Nocardicin C => Nocardicin A. Nocardicin C + 4 Reduced ferredoxin + 4 H+ + 2 Oxygen <=> Nocardicin A + 4 Oxidized ferredoxin + 3 H2O (R10882, EC 1.14.15.43). Catalysed by nocardicin C N-oxygenase: V7968_35150.
  Sulfate => Adenylyl sulfate. ATP + Sulfate <=> Diphosphate + Adenylyl sulfate (R00529, EC 2.7.7.4). Catalysed by bifunctional enzyme CysN/CysC: cysC (V7968_25025); sulfate adenylyltransferase subunit 1: V7968_17260; sulfate adenylyltransferase subunit 2: cysD (V7968_17265), cysD (V7968_25030).
  Pyruvate + L-Aspartate 4-semialdehyde => (2S,4S)-4-Hydroxy-2,3,4,5-tetrahydrodipicolinate. L-Aspartate 4-semialdehyde + Pyruvate <=> (2S,4S)-4-Hydroxy-2,3,4,5-tetrahydrodipicolinate + H2O (R10147, EC 4.3.3.7). Catalysed by 4-hydroxy-tetrahydrodipicolinate synthase: dapA (V7968_23960), dapA (V7968_38095).
  (2S,4S)-4-Hydroxy-2,3,4,5-tetrahydrodipicolinate => 2,3,4,5-Tetrahydrodipicolinate. 2,3,4,5-Tetrahydrodipicolinate + NAD+ + H2O <=> (2S,4S)-4-Hydroxy-2,3,4,5-tetrahydrodipicolinate + NADH + H+ (R04198, EC 1.17.1.8). Catalysed by 4-hydroxy-tetrahydrodipicolinate reductase: dapB (V7968_38135).
  (2S,4S)-4-Hydroxy-2,3,4,5-tetrahydrodipicolinate => 2,3,4,5-Tetrahydrodipicolinate. 2,3,4,5-Tetrahydrodipicolinate + NADP+ + H2O <=> (2S,4S)-4-Hydroxy-2,3,4,5-tetrahydrodipicolinate + NADPH + H+ (R04199, EC 1.17.1.8). Catalysed by 4-hydroxy-tetrahydrodipicolinate reductase: dapB.

The pathway described above: Monobactam biosynthesis - Nocardia vulneris
KEGG pathway nvu00261
Class: Metabolism > Biosynthesis of other secondary metabolites
